Sucrose metabolism in Streptococcus suis BM407

Class: Glycan biosynthesis. Proteins placed by automatic annotation (unreviewed entries).

Other members. Genes: scrB (SSUBM407_1692, A0A0H3MX17), SSUBM407_0620 (A0A0H3N2Z6)
